# Thhalv10016394m.g targets

Organism: Eutrema salsugineum
Source: PlantRegMap
Method: promoter motif matches that lie in conserved elements or pass the FunTFBS conservation filter

Targets with a functional binding site (FunTFBS) (21):
Thhalv10013637m.g, Thhalv10027600m.g, Thhalv10021526m.g, Thhalv10022405m.g, Thhalv10014050m.g, Thhalv10022469m.g, Thhalv10013564m.g, Thhalv10008178m.g, Thhalv10027298m.g, Thhalv10022201m.g, Thhalv10021805m.g, Thhalv10026506m.g, Thhalv10013788m.g, Thhalv10012767m.g, Thhalv10004707m.g, Thhalv10004503m.g, Thhalv10028153m.g, Thhalv10008980m.g, Thhalv10024788m.g, Thhalv10003915m.g, Thhalv10021887m.g

Targets with a motif in a conserved element (146):
Thhalv10000043m.g, Thhalv10000106m.g, Thhalv10000146m.g, Thhalv10001206m.g, Thhalv10001226m.g, Thhalv10001235m.g, Thhalv10001343m.g, Thhalv10001506m.g, Thhalv10001954m.g, Thhalv10001990m.g, Thhalv10001992m.g, Thhalv10002593m.g, Thhalv10002602m.g, Thhalv10002607m.g, Thhalv10002900m.g, Thhalv10003812m.g, Thhalv10003875m.g, Thhalv10003924m.g, Thhalv10004267m.g, Thhalv10004379m.g, Thhalv10004401m.g, Thhalv10004473m.g, Thhalv10004509m.g, Thhalv10004732m.g, Thhalv10004771m.g,
Thhalv10004965m.g, Thhalv10005273m.g, Thhalv10005320m.g, Thhalv10005376m.g, Thhalv10005508m.g, Thhalv10005639m.g, Thhalv10005801m.g, Thhalv10005965m.g, Thhalv10006107m.g, Thhalv10006116m.g, Thhalv10006168m.g, Thhalv10006315m.g, Thhalv10006418m.g, Thhalv10006869m.g, Thhalv10006958m.g, Thhalv10007294m.g, Thhalv10007535m.g, Thhalv10007766m.g, Thhalv10007810m.g, Thhalv10007895m.g, Thhalv10007969m.g, Thhalv10008016m.g, Thhalv10008160m.g, Thhalv10008259m.g, Thhalv10008304m.g,
Thhalv10008373m.g, Thhalv10008441m.g, Thhalv10008447m.g, Thhalv10008517m.g, Thhalv10008773m.g, Thhalv10008975m.g, Thhalv10009012m.g, Thhalv10009144m.g, Thhalv10009378m.g, Thhalv10009561m.g, Thhalv10009781m.g, Thhalv10009807m.g, Thhalv10009810m.g, Thhalv10009904m.g, Thhalv10010180m.g, Thhalv10010923m.g, Thhalv10011142m.g, Thhalv10011214m.g, Thhalv10011221m.g, Thhalv10011293m.g, Thhalv10012074m.g, Thhalv10012085m.g, Thhalv10012238m.g, Thhalv10012558m.g, Thhalv10012649m.g,
Thhalv10012669m.g, Thhalv10013083m.g, Thhalv10013308m.g, Thhalv10013734m.g, Thhalv10014012m.g, Thhalv10014084m.g, Thhalv10014432m.g, Thhalv10014619m.g, Thhalv10014839m.g, Thhalv10014879m.g, Thhalv10015193m.g, Thhalv10015285m.g, Thhalv10015322m.g, Thhalv10015347m.g, Thhalv10015697m.g, Thhalv10016075m.g, Thhalv10016359m.g, Thhalv10016374m.g, Thhalv10016422m.g, Thhalv10016702m.g, Thhalv10016743m.g, Thhalv10017400m.g, Thhalv10017483m.g, Thhalv10017838m.g, Thhalv10017869m.g,
Thhalv10018284m.g, Thhalv10018543m.g, Thhalv10019295m.g, Thhalv10019462m.g, Thhalv10019546m.g, Thhalv10019788m.g, Thhalv10020220m.g, Thhalv10020371m.g, Thhalv10020593m.g, Thhalv10020658m.g, Thhalv10021099m.g, Thhalv10021157m.g, Thhalv10021200m.g, Thhalv10022204m.g, Thhalv10022596m.g, Thhalv10023375m.g, Thhalv10023400m.g, Thhalv10023488m.g, Thhalv10023724m.g, Thhalv10024030m.g, Thhalv10024159m.g, Thhalv10024165m.g, Thhalv10024565m.g, Thhalv10024782m.g, Thhalv10024835m.g,
Thhalv10025220m.g, Thhalv10025364m.g, Thhalv10025390m.g, Thhalv10025430m.g, Thhalv10025432m.g, Thhalv10025443m.g, Thhalv10025799m.g, Thhalv10026129m.g, Thhalv10026173m.g, Thhalv10026457m.g, Thhalv10026759m.g, Thhalv10027034m.g, Thhalv10027381m.g, Thhalv10027641m.g, Thhalv10027646m.g, Thhalv10027687m.g, Thhalv10027699m.g, Thhalv10027994m.g, Thhalv10028524m.g, Thhalv10028895m.g, Thhalv10029063m.g
